Organism: Desulfosporosinus orientis DSM 765. Proteins placed by automatic annotation (unreviewed entries).

Sub-pathway: 7,8-diaminononanoate from 8-amino-7-oxononanoate (SAM route)
Step 1 of 1: adenosylmethionine--8-amino-7-oxononanoate transaminase (EC 2.6.1.62). Genes: bioA (Desor_2673, G7W909)
  (8S)-8-amino-7-oxononanoate + S-adenosyl-L-methionine = S-adenosyl-4-methylsulfanyl-2-oxobutanoate + (7R,8S)-7,8-diammoniononanoate [RHEA:16861]

Sub-pathway: biotin from 7,8-diaminononanoate
Step 1 of 2: dethiobiotin synthase (EC 6.3.3.3). Genes: bioD (Desor_2672, G7W908)
  (7R,8S)-7,8-diammoniononanoate + CO2 + ATP = (4R,5S)-dethiobiotin + ADP + phosphate + 3 H(+) [RHEA:15805]
  (7R,8S)-8-amino-7-(carboxyamino)nonanoate + ATP = (4R,5S)-dethiobiotin + ADP + phosphate + H(+) [RHEA:63684]
Step 2 of 2: biotin synthase (EC 2.8.1.6). Genes: bioB (Desor_2671, G7W907)
  (4R,5S)-dethiobiotin + (sulfur carrier)-SH + 2 reduced [2Fe-2S]-[ferredoxin] + 2 S-adenosyl-L-methionine = (sulfur carrier)-H + biotin + 2 5'-deoxyadenosine + 2 L-methionine + 2 oxidized [2Fe-2S]-[ferredoxin] [RHEA:22060]

Not placed at a step:
Member: 8-amino-7-oxononanoate synthase (EC 2.3.1.47); 6-carboxyhexanoate--CoA ligase (EC 6.2.1.14). Genes: bioW (Desor_2670, G7W906)
  6-carboxyhexanoyl-[ACP] + L-alanine + H(+) = (8S)-8-amino-7-oxononanoate + holo-[ACP] + CO2 [RHEA:42288]
  heptanedioate + ATP + CoA = 6-carboxyhexanoyl-CoA + AMP + diphosphate [RHEA:14781]

Pathway: biotin biosynthesis (cofactor biosynthesis) in Desulfosporosinus orientis DSM 765.
